Lanosterol biosynthesis in Mastacembelus armatus

Class: Terpene metabolism. Proteins placed by automatic annotation (unreviewed entries).

Sub-pathway: lanosterol from farnesyl diphosphate
Step 1 of 3: squalene synthase (EC 2.5.1.21). Genes: ENSMAMG00000020523.2 (A0A3Q3STR8)
  2 (2E,6E)-farnesyl diphosphate + NADPH + H(+) = squalene + 2 diphosphate + NADP(+) [RHEA:32295]
  2 (2E,6E)-farnesyl diphosphate + NADH + H(+) = squalene + 2 diphosphate + NAD(+) [RHEA:32299]
  presqualene diphosphate + NADH + H(+) = squalene + diphosphate + NAD(+) [RHEA:22228]
  presqualene diphosphate + NADPH + H(+) = squalene + diphosphate + NADP(+) [RHEA:22232]
  2 (2E,6E)-farnesyl diphosphate = presqualene diphosphate + diphosphate [RHEA:22672]
Step 1 of 3: squalene synthase (EC 2.5.1.21). Genes: ENSMAMG00000020523.2 (A0A7N8XMH2)
  2 (2E,6E)-farnesyl diphosphate + NADH + H(+) = squalene + 2 diphosphate + NAD(+) [RHEA:32299]
  2 (2E,6E)-farnesyl diphosphate + NADPH + H(+) = squalene + 2 diphosphate + NADP(+) [RHEA:32295]
  presqualene diphosphate + NADPH + H(+) = squalene + diphosphate + NADP(+) [RHEA:22232]
  2 (2E,6E)-farnesyl diphosphate = presqualene diphosphate + diphosphate [RHEA:22672]
  presqualene diphosphate + NADH + H(+) = squalene + diphosphate + NAD(+) [RHEA:22228]
Step 2 of 3: squalene monooxygenase (EC 1.14.14.17). Genes: ENSMAMG00000003558.2 (A0A3Q3KV25)
  squalene + reduced [NADPH--hemoprotein reductase] + O2 = (S)-2,3-epoxysqualene + oxidized [NADPH--hemoprotein reductase] + H2O + H(+) [RHEA:25282]
